Organism: Trifolium pratense
Source: MapMan bin assignment (PLAZA 5.0)

Genes assigned to this bin (1):
- TPR.G31941

MapMan bin: RNA processing > organelle machinery > plastidial mRNA stabilisation > ribonucleoprotein (CP33b)
Identifier: 16.11.2.4
Parent bin: RNA processing > organelle machinery > plastidial mRNA stabilisation
